# RNA processing > RNA surveillance > exosome complex > associated co-factor activities > SUPERKILLER (SKI) regulation complex > associated EXO9 interaction GTPase (SKI7)

Organism: Calamus simplicifolius
Source: MapMan bin assignment (PLAZA 5.0)

Genes assigned to this bin (1):
- CALSI_Maker00015336

Identifier: 16.4.1.2.6.4
Parent bin: RNA processing > RNA surveillance > exosome complex > associated co-factor activities > SUPERKILLER (SKI) regulation complex
